5 > 1 > 1 > 5 > 2
Solanum tuberosum, MapMan bin assignment (Mercator4 v7, UniTato)

Identifier: 5.1.1.5.2
Parent bin: 5 > 1 > 1 > 5

Genes assigned to this bin (1):
- Soltu.DM.11G000890
